Organism: Aspergillus chevalieri. Proteins placed by automatic annotation (unreviewed entries).

Sub-pathway: L-kynurenine from L-tryptophan
Step 2 of 2: arylformamidase (EC 3.5.1.9). Genes: ACHE_30877S (A0A7R7VLI8)
  N-formyl-L-kynurenine + H2O = L-kynurenine + formate + H(+) [RHEA:13009]

Pathway: L-tryptophan degradation via kynurenine pathway (amino-acid degradation) in Aspergillus chevalieri.
